Protein lipoylation via exogenous pathway in Venustampulla echinocandica

Class: Protein modification. Proteins placed by automatic annotation (unreviewed entries).

Other members. Genes: BP5553_05417 (A0A370TR45)
